(S)-allantoin degradation in Mycolicibacterium brumae

Class: Nitrogen metabolism. Proteins placed by automatic annotation (unreviewed entries).

Sub-pathway: (S)-ureidoglycolate from allantoate (aminidohydrolase route)
Step 1 of 1: allantoicase (EC 3.5.3.4). Genes: alc (CQY22_016445, A0A2G5P574)
  allantoate + H2O = (S)-ureidoglycolate + urea [RHEA:11016]
